Menaquinone biosynthesis in Paenibacillus algorifonticola

Class: Quinol/quinone metabolism. Proteins placed by automatic annotation (unreviewed entries).

Sub-pathway: menaquinol from 1,4-dihydroxy-2-naphthoate
Step 2 of 2: demethylmenaquinone methyltransferase (EC 2.1.1.163). Genes: menG (SAMN04487969_10965, A0A1I2EFG5)
  a 2-demethylmenaquinol + S-adenosyl-L-methionine = a menaquinol + S-adenosyl-L-homocysteine + H(+) [RHEA:42640]

Not placed at a step:
Member: futalosine hydrolase (EC 3.2.2.26). Genes: mqnB (SAMN04487969_106181, A0A1I2D8A6)
  futalosine + H2O = dehypoxanthine futalosine + hypoxanthine [RHEA:25904]
Member: aminodeoxyfutalosine synthase (EC 2.5.1.120). Genes: mqnE (SAMN04487969_12464, A0A1I2HP72)
  3-[(1-carboxyvinyl)-oxy]benzoate + S-adenosyl-L-methionine + H2O = 6-amino-6-deoxyfutalosine + hydrogencarbonate + L-methionine + H(+) [RHEA:33075]
Member: cyclic dehypoxanthinyl futalosine synthase (EC 1.21.98.1). Genes: mqnC (SAMN04487969_103262, A0A1I2BDR1)
  dehypoxanthine futalosine + S-adenosyl-L-methionine = cyclic dehypoxanthinylfutalosinate + 5'-deoxyadenosine + L-methionine + H(+) [RHEA:33083]
Member: 5,8-dihydroxy-2-naphthoate synthase (EC 4.1.99.29). Genes: mqnD (SAMN04487969_106180, A0A1I2D889)
  cyclic dehypoxanthinylfutalosinate = 1,4-dihydroxy-6-naphthoate + dihydroxyacetone [RHEA:33087]
Member: chorismate dehydratase (EC 4.2.1.151). Genes: mqnA (SAMN04487969_10962, A0A1I2EEQ6)
  chorismate = 3-[(1-carboxyvinyl)-oxy]benzoate + H2O [RHEA:40051]
